1389713.6 (emmamglass/ProbioticsAndWomensHealth): genome-scale metabolic model of Mycobacterium paragordonae
File 1389713.6.sbml in the GitHub repository emmamglass/ProbioticsAndWomensHealth.

The model has 1568 reactions, 1692 metabolites and 2237 genes. Metabolites by compartment: cytosol 1645, extracellular 47.
The model file names no subsystems; reactions are grouped by the subsystem or pathway that their identifiers have in BiGG, VMH, KEGG or MetaCyc, so a group may be only a fragment of its pathway.

Subsystems (reactions, genes):
- Reactions with no subsystem: 117, 274
- Purine metabolism: 84, 170
- Porphyrin and chlorophyll metabolism: 50, 70
- Exchange and demand reactions: 48, 0
- Pyrimidine metabolism: 45, 67
- Fatty acid biosynthesis: 43, 109
- Transport: 41, 0
- Arginine and proline metabolism: 39, 74
- Phenylalanine metabolism: 33, 124
- Ubiquinone and other terpenoid-quinone biosynthesis: 33, 67
- Glycine, serine and threonine metabolism: 30, 56
- Cysteine and methionine metabolism: 30, 38
- Glycolysis / Gluconeogenesis: 28, 102
- Tyrosine metabolism: 28, 43
- Fatty acid elongation: 27, 77
- Alanine, aspartate and glutamate metabolism: 23, 41
- Nicotinate and nicotinamide metabolism: 22, 26
- Glycerophospholipid metabolism: 22, 24
- Valine, leucine and isoleucine degradation: 21, 140
- Pentose phosphate pathway: 20, 38
- Benzoate degradation: 19, 75
- Biosynthesis of 12-, 14- and 16-membered macrolides: 19, 10
- Starch and sucrose metabolism: 18, 33
- Methane metabolism: 17, 52
- Valine, leucine and isoleucine biosynthesis: 17, 17
- Steroid hormone biosynthesis: 17, 17
- Pyruvate metabolism: 17, 61
- Phenylalanine, tyrosine and tryptophan biosynthesis: 17, 25
- Folate biosynthesis: 16, 21
- Tryptophan metabolism: 16, 47
- Carotenoid biosynthesis: 16, 7
- Glyoxylate and dicarboxylate metabolism: 15, 49
- Terpenoid backbone biosynthesis: 15, 19
- Fructose and mannose metabolism: 15, 26
- Aminobenzoate degradation: 14, 26
- Glutathione metabolism: 14, 20
- Histidine metabolism: 14, 36
- One carbon pool by folate: 14, 13
- Chlorocyclohexane and chlorobenzene degradation: 13, 26
- Citrate cycle (TCA cycle): 13, 25
- Pantothenate and CoA biosynthesis: 13, 23
- Amino sugar and nucleotide sugar metabolism: 13, 17
- Riboflavin metabolism: 13, 14
- Fatty Acid Degradation: 12, 165
- Lysine biosynthesis: 11, 29
- Metabolism of xenobiotics by cytochrome P450: 10, 28
- Galactose metabolism: 10, 27
- Limonene and pinene degradation: 10, 84
- Sulfur metabolism: 10, 29
- Pentose and glucuronate interconversions: 10, 29
- Vitamin B6 metabolism: 10, 12
- Drug metabolism - other enzymes: 10, 11
- Glycerolipid metabolism: 9, 69
- Butanoate metabolism: 8, 23
- Chloroalkane and chloroalkene degradation: 8, 54
- Xylene degradation: 8, 9
- Geraniol degradation: 8, 57
- beta-Alanine metabolism: 8, 102
- Lysine degradation: 8, 24
- Selenocompound metabolism: 8, 32
- Nitrogen metabolism: 8, 28
- Streptomycin biosynthesis: 8, 13
- Thiamine metabolism: 8, 11
- Biosynthesis of type II polyketide products: 8, 4
- Drug metabolism - cytochrome P450: 7, 31
- Naphthalene degradation: 7, 30
- Caprolactam degradation: 7, 42
- alpha-Linolenic acid metabolism: 7, 10
- Steroid degradation: 7, 38
- Propanoate metabolism: 7, 15
- Arachidonic acid metabolism: 7, 5
- Peptidoglycan biosynthesis: 6, 13
- Toluene degradation: 6, 16
- Sesquiterpenoid and triterpenoid biosynthesis: 6, 5
- Ascorbate and aldarate metabolism: 6, 20
- Biotin metabolism: 6, 9
- Taurine and hypotaurine metabolism: 6, 9
- Styrene degradation: 6, 15
- Glucosinolate biosynthesis: 6, 1
- Tetracycline biosynthesis: 5, 4
- C5-Branched dibasic acid metabolism: 5, 10
- Biosynthesis of unsaturated fatty acids: 5, 50
- Primary bile acid biosynthesis: 5, 6
- Monoterpenoid biosynthesis: 5, 9
- Lipopolysaccharide biosynthesis: 5, 6
- Carbon fixation in photosynthetic organisms: 5, 10
- Carbon fixation pathways in prokaryotes: 4, 9
- Phenylpropanoid biosynthesis: 4, 10
- Nitrotoluene degradation: 4, 3
- Steroid biosynthesis: 4, 1
- Retinol metabolism: 3, 31
- fatty acid beta-oxidation II (peroxisome): 3, 53
- Synthesis and degradation of ketone bodies: 3, 9
- Biosynthesis of ansamycins: 3, 7
- Cyanoamino acid metabolism: 3, 8
- Fluorobenzoate degradation: 3, 10
- Sphingolipid metabolism: 3, 9
- Polycyclic aromatic hydrocarbon degradation: 3, 6
- Inositol phosphate metabolism: 3, 3
- D-Glutamine and D-glutamate metabolism: 3, 5
- phytyl diphosphate biosynthesis: 3, 1
- Phosphonate and phosphinate metabolism: 2, 2
- D-Arginine and D-ornithine metabolism: 2, 14
- Aminoacyl-tRNA biosynthesis: 2, 4
- D-Alanine metabolism: 2, 5
- Penicillin and cephalosporin biosynthesis: 2, 2
- Puromycin biosynthesis: 2, 2
- molybdenum cofactor biosynthesis: 2, 10
- Bisphenol degradation: 2, 5
- Butirosin and neomycin biosynthesis: 2, 2
- Biosynthesis of siderophore group nonribosomal peptides: 2, 3
- Polyketide sugar unit biosynthesis: 2, 1
- flaviolin dimer and mompain biosynthesis: 2, 1
- unsaturated, even numbered fatty acid beta-oxidation: 1, 40
- Ethylbenzene degradation: 1, 7
- pyruvate fermentation to acetate and lactate I: 1, 12
- superpathway of cytosolic glycolysis (plants), pyruvate dehydrogenase and TCA cycle: 1, 8
- N-Glycan biosynthesis: 1, 7
- methanol oxidation to carbon dioxide: 1, 2
- beta-alanine biosynthesis II: 1, 8
- enterobacterial common antigen biosynthesis: 1, 2
- Clavulanic acid biosynthesis: 1, 2
- superpathway of seleno-compound metabolism: 1, 4
- nylon-6 oligomer degradation: 1, 1
- acetyl-CoA fermentation to butanoate II: 1, 3
- gallate degradation II: 1, 2
- phenazine-1-carboxylate biosynthesis: 1, 1
- mycinamicin biosynthesis: 1, 1
- cyanate degradation: 1, 7
- Ether lipid metabolism: 1, 3
- citrate lyase activation: 1, 1
- Tropane, piperidine and pyridine alkaloid biosynthesis: 1, 4
- sulfide oxidation III (persulfide dioxygenase): 1, 1
- Biosynthesis of vancomycin group antibiotics: 1, 1
- S-methyl-5'-thioadenosine degradation III: 1, 1
- Lipoic acid metabolism: 1, 1
- bile acid 7alpha-dehydroxylation: 1, 1
- Dioxin degradation: 1, 2
- 4-hydroxyphenylacetate degradation: 1, 1
- rebeccamycin biosynthesis: 1, 1
- lactose degradation II: 1, 1
- trehalose degradation I (low osmolarity): 1, 1
- L-lysine biosynthesis I: 1, 0
- iron reduction and absorption: 1, 0
- L-methionine biosynthesis IV (archaea): 1, 0
- superpathway of phospholipid biosynthesis I (bacteria): 1, 0
- 1,3-propanediol biosynthesis (engineered): 1, 0

Biomass reaction Biomass Reaction: 0.4 Protein biosynthesis + 0.15 RNA transcription + 0.05 DNA replication + 0.05 Lipid + 0.2 Cofactor Pool + 20 H2O + 20 ATP => Biomass + 20 ADP + 20 Phosphate